Organism: Roseovarius gaetbuli. Proteins placed by automatic annotation (unreviewed entries).

Sub-pathway: isopentenyl diphosphate from 1-deoxy-D-xylulose 5-phosphate
Step 1 of 6: 1-deoxy-D-xylulose-5-phosphate reductoisomerase (EC 1.1.1.267). Genes: dxr (ROG8370_02446, A0A1X6ZL08)
  2-C-methyl-D-erythritol 4-phosphate + NADP(+) = 1-deoxy-D-xylulose 5-phosphate + NADPH + H(+) [RHEA:13717]
Step 3 of 6: 4-(cytidine 5'-diphospho)-2-C-methyl-D-erythritol kinase (EC 2.7.1.148). Genes: ispE (ROG8370_02802, A0A1X6ZT47)
  4-CDP-2-C-methyl-D-erythritol + ATP = 4-CDP-2-C-methyl-D-erythritol 2-phosphate + ADP + H(+) [RHEA:18437]
Step 4 of 6: 2-C-methyl-D-erythritol 2,4-cyclodiphosphate synthase (EC 4.6.1.12); 2-C-methyl-D-erythritol 4-phosphate cytidylyltransferase (EC 2.7.7.60). Genes: ispF (ROG8370_00130, A0A1X6Y4A6)
  4-CDP-2-C-methyl-D-erythritol 2-phosphate = 2-C-methyl-D-erythritol 2,4-cyclic diphosphate + CMP [RHEA:23864]
  2-C-methyl-D-erythritol 4-phosphate + CTP + H(+) = 4-CDP-2-C-methyl-D-erythritol + diphosphate [RHEA:13429]
Step 5 of 6: (E)-4-hydroxy-3-methylbut-2-enyl-diphosphate synthase (flavodoxin) (EC 1.17.7.3). Genes: ispG (ROG8370_01922, A0A1X6ZBU7)
  (2E)-4-hydroxy-3-methylbut-2-enyl diphosphate + oxidized [flavodoxin] + H2O + 2 H(+) = 2-C-methyl-D-erythritol 2,4-cyclic diphosphate + reduced [flavodoxin] [RHEA:43604]
Step 6 of 6: 4-hydroxy-3-methylbut-2-enyl diphosphate reductase (EC 1.17.7.4). Genes: ispH (ROG8370_01197, A0A1X6YT97)
  dimethylallyl diphosphate + 2 oxidized [2Fe-2S]-[ferredoxin] + H2O = (2E)-4-hydroxy-3-methylbut-2-enyl diphosphate + 2 reduced [2Fe-2S]-[ferredoxin] + 2 H(+) [RHEA:24825]
  isopentenyl diphosphate + 2 oxidized [2Fe-2S]-[ferredoxin] + H2O = (2E)-4-hydroxy-3-methylbut-2-enyl diphosphate + 2 reduced [2Fe-2S]-[ferredoxin] + 2 H(+) [RHEA:24488]

Pathway: isopentenyl diphosphate biosynthesis via DXP pathway (isoprenoid biosynthesis) in Roseovarius gaetbuli.
